L-histidine degradation into L-glutamate in Paenibacillus elgii

Class: Amino-acid degradation. Proteins placed by automatic annotation (unreviewed entries).

Sub-pathway: N-formimidoyl-L-glutamate from L-histidine
Step 1 of 3: histidine ammonia-lyase (EC 4.3.1.3). Genes: hutH (AV654_04410, A0A163U3U7)
  L-histidine = trans-urocanate + NH4(+) [RHEA:21232]
Step 2 of 3: urocanate hydratase (EC 4.2.1.49). Genes: hutU (AV654_00525, A0A161UCQ9)
  4-imidazolone-5-propanoate = trans-urocanate + H2O [RHEA:13101]
Step 3 of 3: imidazolonepropionase (EC 3.5.2.7). Genes: hutI (AV654_00520, A0A161SN35)
  4-imidazolone-5-propanoate + H2O = N-formimidoyl-L-glutamate [RHEA:23660]
